Organism: Chelatococcus caeni. Proteins placed by automatic annotation (unreviewed entries).

Sub-pathway: XMP from xanthine
Step 1 of 1: xanthine phosphoribosyltransferase (EC 2.4.2.22); hypoxanthine phosphoribosyltransferase (EC 2.4.2.8). Genes: gpt (GGR16_002780, A0A840C483)
  XMP + diphosphate = xanthine + 5-phospho-alpha-D-ribose 1-diphosphate [RHEA:10800]
  GMP + diphosphate = guanine + 5-phospho-alpha-D-ribose 1-diphosphate [RHEA:25424]
  IMP + diphosphate = hypoxanthine + 5-phospho-alpha-D-ribose 1-diphosphate [RHEA:17973]

Pathway: XMP biosynthesis via salvage pathway (purine metabolism) in Chelatococcus caeni.
